Pathway: One carbon pool by folate - Paramuribaculum intestinale
KEGG pathway pii00670
Organism: Paramuribaculum intestinale (Prokaryotes > Bacteria > Bacteroidota > Paramuribaculum)
The steps and any description are KEGG's general ones. This genome's genes are matched to them by orthology.
Only part of this genome's gene assignments is listed here.
Class: Metabolism > Metabolism of cofactors and vitamins

[C1-unit interconversion, prokaryotes (module M00140, partly present)]
1) Tetrahydrofolate <=> 5,10-Methylenetetrahydrofolate. 5,10-Methylenetetrahydrofolate + Glycine + H2O <=> Tetrahydrofolate + L-Serine (R00945, EC 2.1.2.1). Catalysed by glycine hydroxymethyltransferase: NF347_04560.
2) 5,10-Methylenetetrahydrofolate <=> 5,10-Methenyltetrahydrofolate. 5,10-Methylenetetrahydrofolate + NADP+ <=> 5,10-Methenyltetrahydrofolate + NADPH (R01220, EC 1.5.1.5). Catalysed by methylenetetrahydrofolate dehydrogenase (NADP+) / methenyltetrahydrofolate cyclohydrolase: folD (NF347_09400).
3) 5,10-Methenyltetrahydrofolate <=> 10-Formyltetrahydrofolate. 5,10-Methenyltetrahydrofolate + H2O <=> 10-Formyltetrahydrofolate + H+ (R01655, EC 3.5.4.9). Catalysed by methylenetetrahydrofolate dehydrogenase (NADP+) / methenyltetrahydrofolate cyclohydrolase: folD.
4) 10-Formyltetrahydrofolate <=> Tetrahydrofolate. Reaction R00943.

[Further reactions]
* L-Methionine => S-Adenosyl-L-methionine. Orthophosphate + Diphosphate + S-Adenosyl-L-methionine <=> ATP + L-Methionine + H2O (R00177, EC 2.5.1.6). Catalysed by S-adenosylmethionine synthetase: metK (NF347_09570).
* 5-Methyltetrahydrofolate <=> Tetrahydrofolate. 5-Methyltetrahydrofolate + L-Homocysteine <=> Tetrahydrofolate + L-Methionine (R00946, EC 2.1.1.13). Catalysed by 5-methyltetrahydrofolate--homocysteine methyltransferase: metH (NF347_13575).
* Tetrahydrofolate <=> 5,10-Methylenetetrahydrofolate. [Protein]-S8-aminomethyldihydrolipoyllysine + Tetrahydrofolate <=> Dihydrolipoylprotein + 5,10-Methylenetetrahydrofolate + Ammonia (R04125, EC 2.1.2.10). Catalysed by glycine cleavage system T protein (aminomethyltransferase): gcvT (NF347_08430).
* 5,10-Methylenetetrahydrofolate <=> Dihydrofolate. dUMP + 5,10-Methylenetetrahydrofolate <=> Dihydrofolate + dTMP (R02101, EC 2.1.1.45). Catalysed by thymidylate synthase: NF347_01320.
* Dihydrofolate <=> Tetrahydrofolate. Tetrahydrofolate + NAD+ <=> Dihydrofolate + NADH + H+ (R00936, EC 1.5.1.3). Catalysed by dihydrofolate reductase: NF347_01315.
* Dihydrofolate <=> Tetrahydrofolate. Tetrahydrofolate + NADP+ <=> Dihydrofolate + NADPH + H+ (R00939, EC 1.5.1.3). Catalysed by dihydrofolate reductase: NF347_01315.
* 5,10-Methylenetetrahydrofolate => 5-Methyltetrahydrofolate. 5-Methyltetrahydrofolate + NAD+ <=> 5,10-Methylenetetrahydrofolate + NADH + H+ (R07168, EC 1.5.1.54). Catalysed by methylenetetrahydrofolate reductase (NADH): NF347_03725.
* 5,10-Methenyltetrahydrofolate => Folinic acid. Folinic acid <=> 5,10-Methenyltetrahydrofolate + H2O (R02300, EC 2.1.2.10). Catalysed by glycine cleavage system T protein (aminomethyltransferase): gcvT.
* Folinic acid => 5,10-Methenyltetrahydrofolate. ATP + Folinic acid + H+ <=> ADP + Orthophosphate + 5,10-Methenyltetrahydrofolate (R02301, EC 6.3.3.2). Catalysed by 5-formyltetrahydrofolate cyclo-ligase: NF347_00970.
* 10-Formyltetrahydrofolate <=> Tetrahydrofolate. 10-Formyltetrahydrofolate + 1-(5'-Phosphoribosyl)-5-amino-4-imidazolecarboxamide <=> Tetrahydrofolate + 1-(5'-Phosphoribosyl)-5-formamido-4-imidazolecarboxamide (R04560, EC 2.1.2.3). Catalysed by phosphoribosylaminoimidazolecarboxamide formyltransferase / IMP cyclohydrolase: purH (NF347_01905).
* Folate => Tetrahydrofolate. Tetrahydrofolate + 2 NAD+ <=> Folate + 2 NADH + 2 H+ (R00937, EC 1.5.1.3). Catalysed by dihydrofolate reductase: NF347_01315.
* Folate => Tetrahydrofolate. Tetrahydrofolate + 2 NADP+ <=> Folate + 2 NADPH + 2 H+ (R00940, EC 1.5.1.3). Catalysed by dihydrofolate reductase: NF347_01315.
* Folate <=> Dihydrofolate. Dihydrofolate + NAD+ <=> Folate + NADH + H+ (R02235, EC 1.5.1.3). Catalysed by dihydrofolate reductase: NF347_01315.
* Folate <=> Dihydrofolate. Dihydrofolate + NADP+ <=> Folate + NADPH + H+ (R02236, EC 1.5.1.3). Catalysed by dihydrofolate reductase: NF347_01315.

[Other genes on the map]
* gcvPA (NF347_08420): aminomethyl-transferring glycine dehydrogenase subunit GcvPA [K00282; EC 1.4.4.2]
* gcvPB (NF347_08415): aminomethyl-transferring glycine dehydrogenase subunit GcvPB [K00283; EC 1.4.4.2]
* lpdA (NF347_08410): dihydrolipoyl dehydrogenase [K00382; EC 1.8.1.4]
* gcvH (NF347_08425): glycine cleavage system H protein [K02437]

[Modules complete in this genome]
* Tetrahydrofolate biosynthesis, GTP => THF (M00126)
* Glycine cleavage system (M00621)
